Organism: Linum usitatissimum
Source: PlantRegMap
Method: promoter motif matches that lie in conserved elements or pass the FunTFBS conservation filter

Targets with a functional binding site (FunTFBS) (13):
Lus10007143.g, Lus10014074.g, Lus10019659.g, Lus10022352.g, Lus10023872.g, Lus10027375.g, Lus10033649.g, Lus10033877.g, Lus10033894.g, Lus10038160.g, Lus10041329.g, Lus10041882.g, Lus10041883.g

Regulon: Lus10032117.g targets
